# Vitamin B6 metabolism - Cellulomonas shaoxiangyii
KEGG pathway celz00750
Organism: Cellulomonas shaoxiangyii (Prokaryotes > Bacteria > Actinomycetota > Cellulomonas)
Derived from the reference map by orthology, which does not show that the pathway is active here.
Class: Metabolism > Metabolism of cofactors and vitamins

Reactions:
- 2-Oxo-3-hydroxy-4-phosphobutanoate <=> O-Phospho-4-hydroxy-L-threonine. O-Phospho-4-hydroxy-L-threonine + 2-Oxoglutarate <=> 2-Oxo-3-hydroxy-4-phosphobutanoate + L-Glutamate (R05085, EC 2.6.1.52). Catalysed by phosphoserine aminotransferase: E5225_14170.
- Pyridoxine phosphate => Pyridoxal phosphate. Pyridoxine phosphate + Oxygen <=> Hydrogen peroxide + Pyridoxal phosphate (R00278, EC 1.4.3.5). Catalysed by pyridoxamine 5'-phosphate oxidase: pdxH (E5225_12090).
- D-Ribose 5-phosphate + D-Glyceraldehyde 3-phosphate + L-Glutamine => Pyridoxal phosphate. D-Ribose 5-phosphate + D-Glyceraldehyde 3-phosphate + L-Glutamine <=> Pyridoxal phosphate + L-Glutamate + 3 H2O + Orthophosphate (R10089, EC 4.3.3.6). Catalysed by pyridoxal 5'-phosphate synthase pdxS subunit: pdxS (E5225_08965); pyridoxal 5'-phosphate synthase pdxT subunit: pdxT (E5225_08950).
- O-Phospho-4-hydroxy-L-threonine => 4-Hydroxy-L-threonine. O-Phospho-4-hydroxy-L-threonine + H2O <=> 4-Hydroxy-L-threonine + Orthophosphate (R05086, EC 4.2.3.1). Catalysed by threonine synthase: E5225_12730.
- Pyridoxal => Pyridoxal phosphate. ATP + Pyridoxal <=> ADP + Pyridoxal phosphate (R00174, EC 2.7.1.35). Catalysed by pyridoxine kinase: thiD (E5225_03260).
- Pyridoxine <=> Pyridoxal. Pyridoxine + Oxygen <=> Pyridoxal + Hydrogen peroxide (R01711, EC 1.4.3.5). Catalysed by pyridoxamine 5'-phosphate oxidase: pdxH.
- Pyridoxine => Pyridoxine phosphate. ATP + Pyridoxine <=> ADP + Pyridoxine phosphate (R01909, EC 2.7.1.35). Catalysed by pyridoxine kinase: thiD.
- Pyridoxamine phosphate => Pyridoxal phosphate. Pyridoxamine phosphate + H2O + Oxygen <=> Pyridoxal phosphate + Ammonia + Hydrogen peroxide (R00277, EC 1.4.3.5). Catalysed by pyridoxamine 5'-phosphate oxidase: pdxH.
- Pyridoxamine <=> Pyridoxal. Pyridoxamine + H2O + Oxygen <=> Pyridoxal + Ammonia + Hydrogen peroxide (R01710, EC 1.4.3.5). Catalysed by pyridoxamine 5'-phosphate oxidase: pdxH.
- Pyridoxamine => Pyridoxamine phosphate. ATP + Pyridoxamine <=> ADP + Pyridoxamine phosphate (R02493, EC 2.7.1.35). Catalysed by pyridoxine kinase: thiD.

Modules complete in this genome:
- Pyridoxal phosphate biosynthesis, R5P + glyceraldehyde-3P + glutamine => pyridoxal-P (M00916)
